Chlorella Ohadii GEM (fayazsoleymani/c_ohadii_GEM): Selenocompound metabolism
Organism: Chlorella ohadii
38 reactions and 18 genes.
The model file names no subsystems; reactions are grouped by the subsystem or pathway that their identifiers have in BiGG, VMH, KEGG or MetaCyc, so a group may be only a fragment of its pathway.

reaction | equation | compartment | EC | gene rule | PMID
L-methionine:methylselenopyruvate aminotransferase | Se-methyl-L-selenocysteine + 4-(methylsulfanyl)-2-oxobutanoate -> Methylselenopyruvate + L-methionine | cytoplasm | - | KAI7841270.1 | -
glutathione-S-transferase | Aflatoxin B1-exo-8,9-epoxide + glutathione -> Aflatoxin B1exo-8,9-epoxide-GSH | cytoplasm | - | KAI7842899.1 | -
R09144 | TCE epoxide -> glyoxylate | cytoplasm | - | - | -
geranylgeranyl diphosphate reductase;all-trans-geranyl-geranyl diphosphate reductase | H+ + NADPH + geranylgeranyl diphosphate -> dihydrogeranylgeranyl diphosphate + NADP+ | chloroplast | - | KAI7845337.1 | -
1-18:2-2-16:0-monogalactosyldiacylglycerol desaturase | 1-18:2-2-16:0-monogalactosyldiacylglycerol + 2 H+ + oxygen + 2 Reduced-ferredoxins -> [GL0501] MGDG(18:2(9Z,12Z)/16:1(7Z)), prokaryotic + 2 H2O + 2 Oxidized-ferredoxins | chloroplast | - | KAI7845853.1 or KAI7836294.1 | - Closed in the default model.
(3R)-3-hydroxypalmitoyl-[acyl-carrier-protein]:NADP+ oxidoreductase | NADP+ + R-3-hydroxypalmitoyl-acyl-carrierprotein- -> NADPH + H+ + 3-oxohexadecanoyl-acp | cytoplasm | - | (KAI7835373.1 and KAI7839836.1 and KAI7841988.1) or KAI7841105.1 or KAI7836863.1 or KAI7835503.1 or KAI7837636.1 or KAI7839353.1 or KAI7840079.1 or KAI7840656.1 or KAI7842249.1 or KAI7843551.1 or KAI7844434.1 | - Closed in the default model.
tRXN_1-L-MYO-INOSITOL-1-P_cy_ch | 1D-myo-inositol 3-monophosphate [cytoplasm] -> 1-L-MYO-INOSITOL-1-P [chloroplast] | several | - | - | - Closed in the default model.
Hydrogen selenide:NADP+ oxidoreductase | 9.70492e-06 prot_KAI7844094.1 [0] + pmet_R03596 [0] -> 5 H+ [mitochondrion] + 3 NADPH [mitochondrion] + Selenite [mitochondrion] | several | - | - | -
Hydrogen selenide:NADP+ oxidoreductase | 1.307e-05 prot_KAI7845690.1 [0] + pmet_R03596 [0] -> 5 H+ [mitochondrion] + 3 NADPH [mitochondrion] + Selenite [mitochondrion] | several | - | - | -
Hydrogen selenide:NADP+ oxidoreductase | 1.23146e-05 prot_KAI7841322.1 [0] + pmet_R03596 [0] -> 5 H+ [mitochondrion] + 3 NADPH [mitochondrion] + Selenite [mitochondrion] | several | - | - | -
Selenomethionine methanethiol-lyase (deaminating) | 4.06572e-05 prot_KAI7839042.1 + pmet_R04770 -> | 0 | - | - | -
Selenomethionine methanethiol-lyase (deaminating) | 2.91582e-05 prot_KAI7840160.1 + pmet_R04770 -> | 0 | - | - | -
Selenomethionine methanethiol-lyase (deaminating) | 2.46021e-05 prot_KAI7837964.1 + pmet_R04770 -> | 0 | - | - | -
Selenomethionine methanethiol-lyase (deaminating) | 2.11225e-05 prot_KAI7841107.1 + pmet_R04770 -> | 0 | - | - | -
Selenomethionine methanethiol-lyase (deaminating) | 1.86818e-05 prot_KAI7839042.1 [0] + pmet_R04770 [boundary] -> | several | - | - | -
Selenomethionine methanethiol-lyase (deaminating) | 1.60169e-05 prot_KAI7840160.1 [0] + pmet_R04770 [boundary] -> | several | - | - | -
Selenomethionine methanethiol-lyase (deaminating) | 1.50757e-05 prot_KAI7837964.1 [0] + pmet_R04770 [boundary] -> | several | - | - | -
Selenomethionine methanethiol-lyase (deaminating) | 1.09322e-05 prot_KAI7841107.1 [0] + pmet_R04770 [boundary] -> | several | - | - | -
Selenocystathionine L-homocysteine-lyase (deaminating) | 7.59162e-05 prot_KAI7845889.1 + pmet_R04941 -> | 0 | - | - | -
Selenocystathionine L-homocysteine-lyase (deaminating) | 2.60938e-05 prot_KAI7841270.1 + pmet_R04941 -> | 0 | - | - | -
Selenocystathionine L-homocysteine-lyase (deaminating) | 2.10442e-05 prot_KAI7841107.1 + pmet_R04941 -> | 0 | - | - | -
Selenocystathionine L-homocysteine-lyase (deaminating) | 3.50103e-05 prot_KAI7845889.1 [0] + pmet_R04941 [boundary] -> | several | - | - | -
Selenocystathionine L-homocysteine-lyase (deaminating) | 1.35553e-05 prot_KAI7841270.1 [0] + pmet_R04941 [boundary] -> | several | - | - | -
Selenocystathionine L-homocysteine-lyase (deaminating) | 1.12625e-05 prot_KAI7841107.1 [0] + pmet_R04941 [boundary] -> | several | - | - | -
O-Succinyl-L-homoserine succinate-lyase (adding cysteine) | 1.70857e-05 prot_KAI7839042.1 [0] + pmet_R04946 [0] -> succinate [chloroplast] + L-selenocystathionine [chloroplast] | several | - | - | -
O-Succinyl-L-homoserine succinate-lyase (adding cysteine) | 1.38018e-05 prot_KAI7840160.1 [0] + pmet_R04946 [0] -> succinate [chloroplast] + L-selenocystathionine [chloroplast] | several | - | - | -
O-Succinyl-L-homoserine succinate-lyase (adding cysteine) | 9.47851e-06 prot_KAI7841107.1 [0] + pmet_R04946 [0] -> succinate [chloroplast] + L-selenocystathionine [chloroplast] | several | - | - | -
O-Succinyl-L-homoserine succinate-lyase (adding cysteine) | 2.75099e-05 prot_KAI7839042.1 [0] + pmet_R04946 [boundary] -> | several | - | - | -
O-Succinyl-L-homoserine succinate-lyase (adding cysteine) | 2.35856e-05 prot_KAI7840160.1 [0] + pmet_R04946 [boundary] -> | several | - | - | -
O-Succinyl-L-homoserine succinate-lyase (adding cysteine) | 1.60982e-05 prot_KAI7841107.1 [0] + pmet_R04946 [boundary] -> | several | - | - | -
Se-methyl-L-selenocysteine methaneselenol-lyase (deaminating; pyruvate-forming) | 2.51596e-05 prot_KAI7839042.1 + pmet_R09366 -> | 0 | - | - | -
Se-methyl-L-selenocysteine methaneselenol-lyase (deaminating; pyruvate-forming) | 2.53285e-05 prot_KAI7841270.1 + pmet_R09366 -> | 0 | - | - | -
Se-methyl-L-selenocysteine methaneselenol-lyase (deaminating; pyruvate-forming) | 1.55471e-05 prot_KAI7840160.1 + pmet_R09366 -> | 0 | - | - | -
Se-methyl-L-selenocysteine methaneselenol-lyase (deaminating; pyruvate-forming) | 1.4291e-05 prot_KAI7841107.1 + pmet_R09366 -> | 0 | - | - | -
Se-methyl-L-selenocysteine methaneselenol-lyase (deaminating; pyruvate-forming) | 1.92463e-05 prot_KAI7839042.1 [0] + pmet_R09366 [boundary] -> | several | - | - | -
Se-methyl-L-selenocysteine methaneselenol-lyase (deaminating; pyruvate-forming) | 1.39649e-05 prot_KAI7841270.1 [0] + pmet_R09366 [boundary] -> | several | - | - | -
Se-methyl-L-selenocysteine methaneselenol-lyase (deaminating; pyruvate-forming) | 1.46485e-05 prot_KAI7840160.1 [0] + pmet_R09366 [boundary] -> | several | - | - | -
Se-methyl-L-selenocysteine methaneselenol-lyase (deaminating; pyruvate-forming) | 1.06115e-05 prot_KAI7841107.1 [0] + pmet_R09366 [boundary] -> | several | - | - | -